Organism: Intestinibaculum porci SG0102, genome GCF_003925875.1 (Erysipelotrichia); 11 of 15 orthologous groups of one pathway present.

- AccA, Acetyl-CoA carboxylase alpha subunit (COG0825; EC 6.4.1.2): SG0102_RS00765 (WP_125118183.1, 315 aa)
- AccB, Biotin carboxyl carrier protein (COG0511): SG0102_RS00750 (WP_125118180.1, 141 aa)
- AccC, Biotin carboxylase (COG0439; EC 6.3.4.14): SG0102_RS01565 (WP_125118324.1, 439 aa)
- AccD, Acetyl-CoA carboxylase beta subunit (COG0777; EC 6.4.1.2): SG0102_RS00760 (WP_125118182.1, 286 aa)
- FabD, Malonyl CoA-acyl carrier protein transacylase (COG0331; EC 2.3.1.39): SG0102_RS00790 (WP_125118188.1, 309 aa)
- FabH, 3-oxoacyl-[acyl-carrier-protein] synthase III (COG0332; EC 2.3.1.41;EC 2.3.1.180): SG0102_RS00775 (WP_125118185.1, 313 aa)
- FabG, 3-oxoacyl-[acyl-carrier-protein] reductase (COG1028; EC 1.1.1.100): SG0102_RS00795 (WP_125118189.1, 249 aa), SG0102_RS01205 (WP_125118256.1, 247 aa)
- FabA, 3-hydroxymyristoyl/3-hydroxydecanoyl-[acyl carrier protein] dehydratase (COG0764; EC 4.2.1.59): SG0102_RS00805 (WP_125118191.1, 143 aa)
- FabB, 3-oxoacyl-[acyl-carrier-protein] synthase (COG0304; EC 2.3.1.41): SG0102_RS00800 (WP_125118190.1, 412 aa)
- FadB, 3-hydroxyacyl-CoA dehydrogenase (COG1250; EC 1.1.1.35): SG0102_RS10955 (WP_125119956.1, 310 aa), SG0102_RS13950 (WP_125120502.1, 294 aa)
- AcpP, Acyl carrier protein (COG0236): SG0102_RS00745 (WP_125118179.1, 76 aa), SG0102_RS10935 (WP_125119952.1, 75 aa)
Not found in this genome: FabI (COG0623), PaaJ (COG0183), CaiD (COG1024), CaiA (COG1960)

Pathway or system: Fatty acids biosynthesis.
